Propanoyl-CoA degradation in Sphingomonas panacisoli

Class: Metabolic intermediate metabolism. Proteins placed by automatic annotation (unreviewed entries).

Sub-pathway: succinyl-CoA from propanoyl-CoA
Step 1 of 3: propionyl-CoA carboxylase (EC 6.4.1.3). Genes: FPZ24_01485 (A0A5B8LDX2)
  propanoyl-CoA + hydrogencarbonate + ATP = (S)-methylmalonyl-CoA + ADP + phosphate + H(+) [RHEA:23720]
